Organism: Bradyrhizobium nitroreducens. Proteins placed by automatic annotation (unreviewed entries).

Sub-pathway: S-adenosyl-L-methionine from L-methionine
Step 1 of 1: methionine adenosyltransferase (EC 2.5.1.6). Genes: metK (TSA1_16440, A0A2M6UC35)
  L-methionine + ATP + H2O = S-adenosyl-L-methionine + phosphate + diphosphate [RHEA:21080]

Pathway: S-adenosyl-L-methionine biosynthesis (amino-acid biosynthesis) in Bradyrhizobium nitroreducens.
